Pinene, camphor and geraniol degradation - Geobacter metallireducens
KEGG pathway gme00907
Organism: Geobacter metallireducens (Prokaryotes > Bacteria > Thermodesulfobacteriota > Geobacter)
Projected from a reference pathway through KEGG orthologs, so not all of it need apply to this organism.
Class: Metabolism > Metabolism of terpenoids and polyketides

Reactions:
3-Hydroxy-3-(4-methylpent-3-en-1-yl)glutaryl-CoA => 7-Methyl-3-oxo-6-octenoyl-CoA. 3-Hydroxy-3-(4-methylpent-3-en-1-yl)glutaryl-CoA <=> 7-Methyl-3-oxo-6-octenoyl-CoA + Acetate (R08090, EC 4.1.3.4). Catalysed by hydroxymethylglutaryl-CoA lyase: Gmet_3293.
(2E)-5-Methylhexa-2,4-dienoyl-CoA => 3-Hydroxy-5-methylhex-4-enoyl-CoA. (2E)-5-Methylhexa-2,4-dienoyl-CoA + H2O <=> 3-Hydroxy-5-methylhex-4-enoyl-CoA (R08093, EC 4.2.1.17). Catalysed by 3-hydroxyacyl-CoA dehydrogenase / enoyl-CoA hydratase / 3-hydroxybutyryl-CoA epimerase: Gmet_2196.
3-Hydroxy-5-methylhex-4-enoyl-CoA => 5-Methyl-3-oxo-4-hexenoyl-CoA. 3-Hydroxy-5-methylhex-4-enoyl-CoA + NAD+ <=> 5-Methyl-3-oxo-4-hexenoyl-CoA + NADH + H+ (R08094, EC 1.1.1.35). Catalysed by 3-hydroxyacyl-CoA dehydrogenase / enoyl-CoA hydratase / 3-hydroxybutyryl-CoA epimerase: Gmet_2196.
cis-2-Methyl-5-isopropylhexa-2,5-dienoyl-CoA => 3-Hydroxy-2,6-dimethyl-5-methylene-heptanoyl-CoA. cis-2-Methyl-5-isopropylhexa-2,5-dienoyl-CoA + H2O <=> 3-Hydroxy-2,6-dimethyl-5-methylene-heptanoyl-CoA (R06411, EC 4.2.1.17). Catalysed by 3-hydroxyacyl-CoA dehydrogenase / enoyl-CoA hydratase / 3-hydroxybutyryl-CoA epimerase: Gmet_2196.
trans-2-Methyl-5-isopropylhexa-2,5-dienoyl-CoA => 3-Hydroxy-2,6-dimethyl-5-methylene-heptanoyl-CoA. trans-2-Methyl-5-isopropylhexa-2,5-dienoyl-CoA + H2O <=> 3-Hydroxy-2,6-dimethyl-5-methylene-heptanoyl-CoA (R06412, EC 4.2.1.17). Catalysed by 3-hydroxyacyl-CoA dehydrogenase / enoyl-CoA hydratase / 3-hydroxybutyryl-CoA epimerase: Gmet_2196.
